One subsystem of Streptomyces lividans TK24 (jmcamza/biotech-strains-gems), a genome-scale metabolic model of Streptomyces lividans TK24: 17 reactions and 19 genes.
The model file names no subsystems; reactions are grouped by the subsystem or pathway that their identifiers have in BiGG, VMH, KEGG or MetaCyc, so a group may be only a fragment of its pathway.

1. Allantoate amidinohydrolase  reversible, EC 3.5.3.4
   Allantoate + H2O <-> (-)-Ureidoglycolate + Urea  (cytosol)
   Genes: WP_003972679.1 or WP_003975739.1

2. Phosphoribosylpyrophosphate synthetase, EC 2.7.6.1
   ATP + Alpha-D-Ribose 5-phosphate <-> AMP + H+ + 5-Phospho-alpha-D-ribose 1-diphosphate  (cytosol)
   Genes: WP_003975691.1 or WP_003978078.1

3. ATP phosphoribosyltransferase, EC 2.4.2.17
   ATP + 5-Phospho-alpha-D-ribose 1-diphosphate -> Diphosphate + 1-(5-Phosphoribosyl)-ATP  (cytosol)
   Genes: WP_003977387.1

4. Phosphoribosyl-ATP pyrophosphatase, EC 3.6.1.31
   H2O + 1-(5-Phosphoribosyl)-ATP -> H+ + Diphosphate + 1-(5-Phosphoribosyl)-AMP  (cytosol)
   Genes: WP_011027788.1

5. Phosphoribosyl-AMP cyclohydrolase, EC 3.5.4.19
   H2O + 1-(5-Phosphoribosyl)-AMP -> 1-(5-Phosphoribosyl)-5-[(5-phosphoribosylamino)methylideneamino]imidazole-4-carboxamide  (cytosol)
   Genes: WP_003976772.1

6. 1-(5-phosphoribosyl)-5-[(5-phosphoribosylamino)methylideneamino)imidazole-4-carboxamide isomerase, EC 5.3.1.16
   1-(5-Phosphoribosyl)-5-[(5-phosphoribosylamino)methylideneamino]imidazole-4-carboxamide <-> 5-[(5-phospho-1-deoxyribulos-1-ylamino)methylideneamino]-1-(5-phosphoribosyl)imidazole-4-carboxamide  (cytosol)
   Genes: WP_003976766.1

7. Imidazole-glycerol-3-phosphate synthase, EC 4.1.3.-
   L-Glutamine + 5-[(5-phospho-1-deoxyribulos-1-ylamino)methylideneamino]-1-(5-phosphoribosyl)imidazole-4-carboxamide -> 5-Amino-1-(5-Phospho-D-ribosyl)imidazole-4-carboxamide + D-erythro-1-(Imidazol-4-yl)glycerol 3-phosphate + L-Glutamate + H+  (cytosol)
   Genes: WP_003976768.1

8. Imidazoleglycerol-phosphate dehydratase, EC 4.2.1.19
   D-erythro-1-(Imidazol-4-yl)glycerol 3-phosphate -> H2O + 3-(Imidazol-4-yl)-2-oxopropyl phosphate  (cytosol)
   Genes: WP_003976763.1

9. Histidinol-phosphate transaminase, EC 2.6.1.9
   L-Glutamate + 3-(Imidazol-4-yl)-2-oxopropyl phosphate -> 2-Oxoglutarate + L-Histidinol phosphate  (cytosol)
   Genes: WP_003974999.1 or WP_003976762.1 or WP_038535011.1

10. Histidinol-phosphatase, EC 3.1.3.15
   H2O + L-Histidinol phosphate -> L-Histidinol + Phosphate  (cytosol)
   Genes: WP_003972533.1

11. Histidinol dehydrogenase, EC 1.1.1.23
   H2O + L-Histidinol + 2 Nicotinamide adenine dinucleotide -> 3 H+ + L-Histidine + 2 Nicotinamide adenine dinucleotide - reduced  (cytosol)
   Genes: WP_003976761.1

12. Histidase r, EC 4.3.1.3
   L-Histidine -> Ammonium + Urocanate  (cytosol)
   Genes: WP_003974041.1

13. Urocanase, EC 4.2.1.49
   H2O + Urocanate -> 4-Imidazolone-5-propanoate  (cytosol)
   Genes: WP_003975738.1

14. Imidazolonepropionase, EC 3.5.2.7
   H2O + 4-Imidazolone-5-propanoate -> H+ + N-Formimidoyl-L-glutamate  (cytosol)
   Genes: WP_016326409.1

15. Formimidoylglutamase, EC 3.5.3.8
   H+ + H2O + N-Formimidoyl-L-glutamate -> L-Glutamate + Formamide  (cytosol)

16. FORGLUIH, EC 3.5.3.13
   2 H+ + H2O + N-Formimidoyl-L-glutamate -> Ammonia + N-Formyl-L-glutamate  (cytosol)
   Genes: WP_003975740.1

17. N-Formyl-L-glutamate amidohydrolase, EC 3.5.1.68
   H2O + N-Formyl-L-glutamate -> Formate + L-Glutamate + 2 H+  (cytosol)

Genes: WP_003972679.1, WP_003975739.1, WP_003977387.1, WP_003975740.1, WP_003974041.1, WP_003976761.1, WP_003972533.1, WP_003974999.1, WP_003976762.1, WP_038535011.1, WP_003976768.1, WP_003976763.1, WP_016326409.1, WP_003976772.1, WP_011027788.1, WP_003976766.1, WP_003975691.1, WP_003978078.1, WP_003975738.1

Subsystem: Histidine metabolism